# Cysteine and methionine metabolism - Corynebacterium hesseae
KEGG pathway ches00270
Organism: Corynebacterium hesseae (Prokaryotes > Bacteria > Actinomycetota > Corynebacterium)
Genes are placed on KEGG's reference pathway by orthology. The organism may not use every step.
Only part of this genome's gene assignments is listed here.
Class: Metabolism > Amino acid metabolism

Cysteine biosynthesis, serine => cysteine (module M00021, complete in this genome)
Step 1: L-Serine <=> O-Acetyl-L-serine. L-Serine + Acetyl-CoA <=> O-Acetyl-L-serine + CoA (R00586, EC 2.3.1.30). Catalysed by serine O-acetyltransferase: epsC (R3O64_10720).
Step 2: O-Acetyl-L-serine + Hydrogen sulfide => L-Cysteine. O-Acetyl-L-serine + Hydrogen sulfide <=> L-Cysteine + Acetate (R00897, EC 2.5.1.47). Catalysed by cysteine synthase: cysK (R3O64_10715).

Further reactions
* L-Methionine => S-Adenosyl-L-methionine. Orthophosphate + Diphosphate + S-Adenosyl-L-methionine <=> ATP + L-Methionine + H2O (R00177, EC 2.5.1.6). Catalysed by S-adenosylmethionine synthetase: metK (R3O64_06170).
* 5'-Methylthioadenosine => 5-Methylthio-D-ribose. 5'-Methylthioadenosine + H2O <=> Adenine + 5-Methylthio-D-ribose (R01401, EC 3.2.2.9). Catalysed by adenosylhomocysteine nucleosidase: R3O64_11640.
* 5'-Methylthioadenosine => S-Methyl-5-thio-D-ribose 1-phosphate. 5'-Methylthioadenosine + Orthophosphate <=> Adenine + S-Methyl-5-thio-D-ribose 1-phosphate (R01402, EC 2.4.2.28). Catalysed by purine-nucleoside/S-methyl-5'-thioadenosine phosphorylase / adenosine deaminase: pgeF (R3O64_08625).
* L-Aspartate 4-semialdehyde <=> L-Homoserine. L-Homoserine + NAD+ <=> L-Aspartate 4-semialdehyde + NADH + H+ (R01773, EC 1.1.1.3). Catalysed by homoserine dehydrogenase: R3O64_05425.
* L-Aspartate 4-semialdehyde <=> L-Homoserine. L-Homoserine + NADP+ <=> L-Aspartate 4-semialdehyde + NADPH + H+ (R01775, EC 1.1.1.3). Catalysed by homoserine dehydrogenase: R3O64_05425.
* L-Homoserine <=> O-Succinyl-L-homoserine. Succinyl-CoA + L-Homoserine <=> CoA + O-Succinyl-L-homoserine (R01777, EC 2.3.1.46). Catalysed by homoserine O-acetyltransferase/O-succinyltransferase: R3O64_02460.
* L-Homoserine => O-Phospho-L-homoserine. ATP + L-Homoserine <=> ADP + O-Phospho-L-homoserine (R01771, EC 2.7.1.39). Catalysed by homoserine kinase: thrB (R3O64_05430).
* L-Cystathionine => L-Homocysteine. L-Cystathionine + H2O <=> L-Homocysteine + Ammonia + Pyruvate (R01286, EC 4.4.1.13). Catalysed by cysteine-S-conjugate beta-lyase: R3O64_09460.
* S-Adenosyl-L-homocysteine => S-Ribosyl-L-homocysteine. S-Adenosyl-L-homocysteine + H2O <=> S-Ribosyl-L-homocysteine + Adenine (R00194, EC 3.2.2.9). Catalysed by adenosylhomocysteine nucleosidase: R3O64_11640.
* L-Homocysteine => L-Methionine. S-Methyl-L-methionine + L-Homocysteine <=> 2 L-Methionine (R11063, EC 2.1.1.10). Catalysed by homocysteine S-methyltransferase: mmuM (R3O64_03110).
* L-Homoserine => O-Acetyl-L-homoserine. Acetyl-CoA + L-Homoserine <=> CoA + O-Acetyl-L-homoserine (R01776, EC 2.3.1.31). Catalysed by homoserine O-acetyltransferase/O-succinyltransferase: R3O64_02460.
* 2-Oxobutanoate <=> (S)-2-Aminobutanoate. (S)-2-Aminobutanoate + 2-Oxoglutarate <=> 2-Oxobutanoate + L-Glutamate (R10991, EC 2.6.1.42). Catalysed by branched-chain amino acid aminotransferase: R3O64_08840.
* L-Cysteine <=> Pyruvate. L-Cysteine + H2O <=> Hydrogen sulfide + Pyruvate + Ammonia (R00782, EC 4.4.1.13). Catalysed by cysteine-S-conjugate beta-lyase: R3O64_09460.
* Mercaptopyruvate => Pyruvate. Mercaptopyruvate + Thioredoxin <=> Hydrogen sulfide + Pyruvate + Thioredoxin disulfide (R03105, EC 2.8.1.2). Catalysed by thiosulfate/3-mercaptopyruvate sulfurtransferase: R3O64_02670.
* L-Cystine => Thiocysteine. L-Cystine + H2O <=> Pyruvate + Ammonia + Thiocysteine (R02408, EC 4.4.1.13). Catalysed by cysteine-S-conjugate beta-lyase: R3O64_09460.
* O-Phospho-L-serine <=> 3-Phosphonooxypyruvate. O-Phospho-L-serine + 2-Oxoglutarate <=> 3-Phosphonooxypyruvate + L-Glutamate (R04173, EC 2.6.1.52). Catalysed by phosphoserine aminotransferase: serC (R3O64_03985).
* 3-Phosphonooxypyruvate <=> 3-Phospho-D-glycerate. 3-Phospho-D-glycerate + NAD+ <=> 3-Phosphonooxypyruvate + NADH + H+ (R01513, EC 1.1.1.95). Catalysed by D-3-phosphoglycerate dehydrogenase / 2-oxoglutarate reductase: serA (R3O64_05855).
* O-Phospho-L-serine => L-Cysteine. O-Phospho-L-serine + Hydrogen sulfide <=> L-Cysteine + Orthophosphate (R07274, EC 2.5.1.47). Catalysed by cysteine synthase: cysK.

Modules complete in this genome
* Cysteine biosynthesis, serine => cysteine (M00021)
